LPS lipid A biosynthesis in Caldimonas caldifontis

Class: Bacterial outer membrane biogenesis. Proteins placed by automatic annotation (unreviewed entries).

Member: UDP-N-acetylglucosamine diphosphorylase (EC 2.7.7.23); glucosamine-1-phosphate N-acetyltransferase (EC 2.3.1.157). Genes: glmU (C1704_15455, A0A2S5SRG6)
  N-acetyl-alpha-D-glucosamine 1-phosphate + UTP + H(+) = UDP-N-acetyl-alpha-D-glucosamine + diphosphate [RHEA:13509]
  alpha-D-glucosamine 1-phosphate + acetyl-CoA = N-acetyl-alpha-D-glucosamine 1-phosphate + CoA + H(+) [RHEA:13725]
Member: UDP-3-O-(3-hydroxymyristoyl)glucosamine N-acyltransferase (EC 2.3.1.191). Genes: lpxD (C1704_01840, A0A2S5SXZ1)
  a UDP-3-O-[(3R)-3-hydroxyacyl]-alpha-D-glucosamine + a (3R)-hydroxyacyl-[ACP] = a UDP-2-N,3-O-bis[(3R)-3-hydroxyacyl]-alpha-D-glucosamine + holo-[ACP] + H(+) [RHEA:53836]
Member: lipid-A-disaccharide synthase (EC 2.4.1.182). Genes: lpxB (C1704_01825, A0A2S5SY17)
  a lipid X + a UDP-2-N,3-O-bis[(3R)-3-hydroxyacyl]-alpha-D-glucosamine = a lipid A disaccharide + UDP + H(+) [RHEA:67828]
